L-lysine biosynthesis via DAP pathway in Corynebacterium renale

Class: Amino-acid biosynthesis. Proteins placed by automatic annotation (unreviewed entries).

Sub-pathway: (S)-tetrahydrodipicolinate from L-aspartate
Step 1 of 4: aspartate kinase (EC 2.7.2.4). Genes: ATK06_0539 (A0A2A9DLB6)
  L-aspartate + ATP = 4-phospho-L-aspartate + ADP [RHEA:23776]
Step 2 of 4: aspartate-semialdehyde dehydrogenase (EC 1.2.1.11). Genes: asd (ATK06_0538, A0A2A9DL55)
  L-aspartate 4-semialdehyde + phosphate + NADP(+) = 4-phospho-L-aspartate + NADPH + H(+) [RHEA:24284]
Step 3 of 4: 4-hydroxy-tetrahydrodipicolinate synthase (EC 4.3.3.7). Genes: dapA (ATK06_1645, A0A2A9DPK9)
  L-aspartate 4-semialdehyde + pyruvate = (2S,4S)-4-hydroxy-2,3,4,5-tetrahydrodipicolinate + H2O + H(+) [RHEA:34171]
Step 4 of 4: 4-hydroxy-tetrahydrodipicolinate reductase (EC 1.17.1.8). Genes: dapB (ATK06_1643, A0A2A9DRD1)
  (S)-2,3,4,5-tetrahydrodipicolinate + NADP(+) + H2O = (2S,4S)-4-hydroxy-2,3,4,5-tetrahydrodipicolinate + NADPH + H(+) [RHEA:35331]
  (S)-2,3,4,5-tetrahydrodipicolinate + NAD(+) + H2O = (2S,4S)-4-hydroxy-2,3,4,5-tetrahydrodipicolinate + NADH + H(+) [RHEA:35323]

Sub-pathway: DL-2,6-diaminopimelate from (S)-tetrahydrodipicolinate
Step 1 of 1: diaminopimelate dehydrogenase (EC 1.4.1.16). Genes: ATK06_0176 (A0A2A9DK48)
  meso-2,6-diaminopimelate + NADP(+) + H2O = (S)-2-amino-6-oxoheptanedioate + NH4(+) + NADPH + H(+) [RHEA:13561]

Sub-pathway: L-lysine from DL-2,6-diaminopimelate
Step 1 of 1: diaminopimelate decarboxylase (EC 4.1.1.20). Genes: lysA (ATK06_2053, A0A2A9DQR3)
  meso-2,6-diaminopimelate + H(+) = L-lysine + CO2 [RHEA:15101]
